Thiamine biosynthesis in Brucella melitensis bv. 1 16M

Genome GCF_000007125.1 (Alphaproteobacteria); 5 of 11 orthologous groups present.

- ThiD, Hydroxymethylpyrimidine/phosphomethylpyrimidine kinase (COG0351; EC 2.7.1.49;EC 2.7.4.7): BME_RS08605 (WP_002967109.1, 291 aa)
  4-amino-5-hydroxymethyl-2-methylpyrimidine + ATP = 4-amino-2-methyl-5-(phosphooxymethyl)pyrimidine + ADP + H(+); 4-amino-2-methyl-5-(phosphooxymethyl)pyrimidine + ATP = 4-amino-2-methyl-5-(diphosphooxymethyl)pyrimidine + ADP
- ThiS, Sulfur carrier protein ThiS (COG2104): BME_RS08615 (WP_002965463.1, 65 aa)
- ThiE, Thiamine monophosphate synthase (COG0352; EC 2.5.1.3): BME_RS01595 (WP_002964797.1, 221 aa), BME_RS08625 (WP_002965461.1, 203 aa)
  (1) 2-[(2R,5Z)-2-carboxy-4-methylthiazol-5(2H)-ylidene]ethyl phosphate + 4-amino-2-methyl-5-(diphosphooxymethyl)pyrimidine + 2 H(+) = thiamine phosphate + CO2 + diphosphate. (2) 2-(2-carboxy-4-methylthiazol-5-yl)ethyl phosphate + 4-amino-2-methyl-5-(diphosphooxymethyl)pyrimidine + 2 H(+) = thiamine phosphate + CO2 + diphosphate. (3) 4-methyl-5-(2-phosphooxyethyl)-thiazole + 4-amino-2-methyl-5-(diphosphooxymethyl)pyrimidine + H(+) = thiamine phosphate + diphosphate
- ThiG, Thiazole synthase ThiGH, ThiG subunit (COG2022; EC 2.8.1.10): BME_RS08620 (WP_004684703.1, 256 aa)
  [ThiS sulfur-carrier protein]-C-terminal-Gly-aminoethanethioate + 2-iminoacetate + 1-deoxy-D-xylulose 5-phosphate = [ThiS sulfur-carrier protein]-C-terminal Gly-Gly + 2-[(2R,5Z)-2-carboxy-4-methylthiazol-5(2H)-ylidene]ethyl phosphate + 2 H2O + H(+)
- ThiN, Thiamine pyrophosphokinase (COG1564; EC 2.7.6.2): BME_RS01390 (WP_002966958.1, 218 aa)
  thiamine + ATP = thiamine diphosphate + AMP + H(+)
Not found in this genome: ThiC (COG0422), ThiI (COG0301), ThiH (COG1060), ThiL (COG0611), ThiM (COG2145), ThiR (COG1992)
